N(7)-methylguanine-tRNA biosynthesis in Pteropus vampyrus

Class: tRNA modification. Proteins placed by automatic annotation (unreviewed entries).

Member: tRNA (guanine(46)-N(7))-methyltransferase (EC 2.1.1.33). Genes: METTL1 (A0A6P3RGS8)
  guanosine(46) in tRNA + S-adenosyl-L-methionine = N(7)-methylguanosine(46) in tRNA + S-adenosyl-L-homocysteine [RHEA:42708]
Other members. Genes: WDR4 (A0A6P3RAX1)
